Isopentenyl diphosphate biosynthesis via DXP pathway in Macellibacteroides fermentans

Class: Isoprenoid biosynthesis. Proteins placed by automatic annotation (unreviewed entries).

Sub-pathway: isopentenyl diphosphate from 1-deoxy-D-xylulose 5-phosphate
Step 1 of 6: 1-deoxy-D-xylulose-5-phosphate reductoisomerase (EC 1.1.1.267). Genes: dxr (SAMN05660349_02885, A0A1T5EBS5), dxr (F5613_000535, A0A8E1ZZ40)
  2-C-methyl-D-erythritol 4-phosphate + NADP(+) = 1-deoxy-D-xylulose 5-phosphate + NADPH + H(+) [RHEA:13717]
Step 2 of 6: 2-C-methyl-D-erythritol 4-phosphate cytidylyltransferase (EC 2.7.7.60). Genes: ispD (SAMN05660349_00347, A0A1T5A2G2), ispD (F5613_002698, A0A8E2A1I2)
  2-C-methyl-D-erythritol 4-phosphate + CTP + H(+) = 4-CDP-2-C-methyl-D-erythritol + diphosphate [RHEA:13429]
Step 3 of 6: 4-(cytidine 5'-diphospho)-2-C-methyl-D-erythritol kinase (EC 2.7.1.148). Genes: ispE (SAMN05660349_01822, A0A1T5CBM3), ispE (F5613_001833, A0A8E1ZXU3)
  4-CDP-2-C-methyl-D-erythritol + ATP = 4-CDP-2-C-methyl-D-erythritol 2-phosphate + ADP + H(+) [RHEA:18437]
Step 4 of 6: 2-C-methyl-D-erythritol 2,4-cyclodiphosphate synthase (EC 4.6.1.12). Genes: ispF (SAMN05660349_00325, A0A1T5A2F8), ispF (F5613_002720, A0A8E2D645)
  4-CDP-2-C-methyl-D-erythritol 2-phosphate = 2-C-methyl-D-erythritol 2,4-cyclic diphosphate + CMP [RHEA:23864]
Step 5 of 6: (E)-4-hydroxy-3-methylbut-2-enyl-diphosphate synthase (flavodoxin) (EC 1.17.7.3); (E)-4-hydroxy-3-methylbut-2-enyl-diphosphate synthase (ferredoxin) (EC 1.17.7.1). Genes: ispG (SAMN05660349_00649, A0A1T5AEI1), ispG (F5613_002373, A0A8E2D5T1)
  (2E)-4-hydroxy-3-methylbut-2-enyl diphosphate + oxidized [flavodoxin] + H2O + 2 H(+) = 2-C-methyl-D-erythritol 2,4-cyclic diphosphate + reduced [flavodoxin] [RHEA:43604]
  (2E)-4-hydroxy-3-methylbut-2-enyl diphosphate + 2 oxidized [2Fe-2S]-[ferredoxin] + H2O = 2-C-methyl-D-erythritol 2,4-cyclic diphosphate + 2 reduced [2Fe-2S]-[ferredoxin] + H(+) [RHEA:26119]
Step 6 of 6: 4-hydroxy-3-methylbut-2-enyl diphosphate reductase (EC 1.17.7.4). Genes: ispH (SAMN05660349_02223, A0A1T5D424)
  isopentenyl diphosphate + 2 oxidized [2Fe-2S]-[ferredoxin] + H2O = (2E)-4-hydroxy-3-methylbut-2-enyl diphosphate + 2 reduced [2Fe-2S]-[ferredoxin] + 2 H(+) [RHEA:24488]
  dimethylallyl diphosphate + 2 oxidized [2Fe-2S]-[ferredoxin] + H2O = (2E)-4-hydroxy-3-methylbut-2-enyl diphosphate + 2 reduced [2Fe-2S]-[ferredoxin] + 2 H(+) [RHEA:24825]
Step 6 of 6: 4-hydroxy-3-methylbut-2-enyl diphosphate reductase (EC 1.17.7.4). Genes: ispH (F5613_001975, A0A8E1ZY03)
  dimethylallyl diphosphate + 2 oxidized [2Fe-2S]-[ferredoxin] + H2O = (2E)-4-hydroxy-3-methylbut-2-enyl diphosphate + 2 reduced [2Fe-2S]-[ferredoxin] + 2 H(+) [RHEA:24825]
  isopentenyl diphosphate + 2 oxidized [2Fe-2S]-[ferredoxin] + H2O = (2E)-4-hydroxy-3-methylbut-2-enyl diphosphate + 2 reduced [2Fe-2S]-[ferredoxin] + 2 H(+) [RHEA:24488]
